# Phosphonate and phosphinate metabolism - Aeromonas rivuli
KEGG pathway ariv00440
Organism: Aeromonas rivuli (Prokaryotes > Bacteria > other Gammaproteobacteria > Aeromonas)
Derived from the reference map by orthology, which does not show that the pathway is active here.
Class: Metabolism > Metabolism of other amino acids

Natural products containing carbon-phosphorous bonds, so-called C-P compounds, are derivatives of phosphonate and phosphinate with substitution of alkyl group for hydrogen of phosphorus-hydrogen bonds. C-P compounds have been found in many organisms, but only protists and bacteria, mostly Actinobacteria, have biosynthetic capacity. A common reaction in the biosynthetic pathway is C-P bond forming reaction from phosphoenolpyruvate (PEP) to phosphonopyruvate (PnPy) catalyzed by PEP phosphomutase. 2-Aminoethylphosphonate (AEP) is the most abundant C-P compound in the natural world. AEP derivatives include phosphonoprotein, phosphonoglycan, and phosphonolipid. Other known C-P compounds are bioactive substances used in medicine (antibiotics) and agriculture (herbicide) such as fosfomycin, FR-33289, rhizocticin, and bialaphos.

Reactions
* Phosphonoacetaldehyde => Acetaldehyde. Phosphonoacetaldehyde + H2O <=> Acetaldehyde + Orthophosphate (R00747, EC 3.11.1.1). Catalysed by phosphonoacetaldehyde hydrolase: KYK33_09430.
* 2-Aminoethylphosphonate => Phosphonoacetaldehyde. 2-Aminoethylphosphonate + Pyruvate <=> Phosphonoacetaldehyde + L-Alanine (R04152, EC 2.6.1.37). Catalysed by 2-aminoethylphosphonate-pyruvate transaminase: phnW (KYK33_09425).
